AGORA2 Alistipes sp HGB5: Reactions with no subsystem
Organism: Alistipes sp HGB5
7 reactions.

reaction | equation | compartment | EC | gene rule | PMID
ATP synthase (four protons for one ATP), periplasmatic | ADP [cytosol] + 4 H+ [periplasm] + phosphate [cytosol] -> ATP [cytosol] + H2O [cytosol] + 3 H+ [cytosol] | several | - | - | -
cytochrome oxidase bd (menaquinol-8: 2 protons), periplasmatic | 2 H+ [cytosol] + Menaquinol 8 [cytosol] + 0.5 O2 [cytosol] -> H2O [cytosol] + 2 H+ [periplasm] + Menaquinone 8 [cytosol] | several | - | - | -
bio1 | 0.0030965 10-Formyltetrahydrofolate + 0.0030965 2-Demethylmenaquinone 8 + 0.0030965 5-Methyltetrahydrofolate + 0.0030965 acyl carrier protein + 0.025011 Peptidoglycan polymer (n subunits) + 0.0030965 Adenosylcobalamin + 0.42793 L-alanine + 0.0030965 S-Adenosyl-L-methionine + 0.2467 L-arginine + 0.20083 L-asparagine + 0.20083 L-aspartate + 40.1102 ATP + 0.0030965 calcium(2+) + 0.0030965 Chloride + 0.010648 cardiolipin (tetraoctadecanoyl, n-C18:0) + 0.010648 cardiolipin (14-methyl-hexadecanoyl, anteiso-C17) + 0.010648 cardiolipin (15-methyl-hexadecanoyl, iso-C17) + 0.0030965 CoA + 0.0030965 Co2+ + 0.025011 core oligosaccharide lipid A + 0.084104 CTP + 0.0030965 Cu2+ + 0.076147 L-cysteine + 0.013617 dATP + 0.018422 dCTP + 0.018422 dGTP + DNA replication + 0.02504 dTDP-L-rhamnose + 0.013617 dTTP + 0.0030965 FAD + 0.0030965 Fe2+ + 0.0030965 Fe3+ + 0.21909 L-glutamine + 0.21909 L-glutamate + 0.50987 Glycine + 0.0030965 Reduced glutathione + 0.13541 GTP + 35.5403 H2O + 0.079264 L-histidine + 0.2418 L-isoleucine + 0.0030965 potassium + 0.02504 KDO(2)-lipid IV(A) with laurate + 0.37539 L-leucine + 0.28544 L-lysine + 0.1278 L-methionine + 0.0030965 magnesium + 0.0030965 Mn2+ + 0.0030965 Menaquinone 8 + 0.0030965 NAD+ + 0.0030965 NADP+ + 0.010648 phosphatidylethanolamine (dioctadecanoyl, n-C18:0) + 0.010648 Phosphatidylethanolamine (14-methyl-hexadecanoyl, anteiso-C17) + 0.010648 Phosphatidylethanolamine (15-methyl-hexadecanoyl, iso-C17) + 0.010648 Phosphatidylglycerol (dioctadecanoyl, n-C18:0) + 0.010648 Phosphatidylglycerol (14-methyl-hexadecanoyl, anteiso-C17) + 0.010648 Phosphatidylglycerol (15-methyl-hexadecanoyl, iso-C17) + 0.15452 L-phenylalanine + 0.0030965 Protoheme + 0.18435 L-proline + Protein biosynthesis + 0.0030965 Putrescine + 0.0030965 Pyridoxal 5-phosphate + 0.0030965 Ubiquinone-8 + 0.0030965 Riboflavin + RNA transcription + 0.17946 L-serine + 0.0030965 Siroheme + 0.0030965 sulfate + 0.0030965 Spermidine + 0.0030965 5,6,7,8-Tetrahydrofolate + 0.0030965 Thiamine diphosphate + 0.21107 L-threonine + 0.047202 L-tryptophan + 0.12068 L-tyrosine + 0.025011 Undecaprenyl diphosphate + 0.090832 UTP + 0.35223 L-valine + 0.0030965 Zinc -> 0.025011 Peptidoglycan polymer (n-1 subunits) + 40 ADP + 0.0030965 apoprotein + Produced biomass + 0.0030965 Cobinamide + 0.0030965 5,6-Dimethylbenzimidazole + 40 H+ + 39.9969 phosphate + 0.4846 Diphosphate | cytosol | - | - | -
cytochrome oxidase bd (ubiquinol-8: 2 protons), periplasmatic | 2 H+ [cytosol] + 0.5 O2 [cytosol] + Ubiquinol-8 [cytosol] -> H2O [cytosol] + 2 H+ [periplasm] + Ubiquinone-8 [cytosol] | several | - | - | -
hydrogenase (ubiquinone-8: 2 protons), periplasmatic | Hydrogen [cytosol] + 2 H+ [cytosol] + Ubiquinone-8 [cytosol] -> 2 H+ [periplasm] + Ubiquinol-8 [cytosol] | several | - | - | -
NADH dehydrogenase (ubiquinone-8 & 3.5 protons), periplasmatic | 4.5 H+ [cytosol] + NADH [cytosol] + Ubiquinone-8 [cytosol] -> 3.5 H+ [periplasm] + NAD+ [cytosol] + Ubiquinol-8 [cytosol] | several | - | - | -
Nitrate reductase (Ubiquinol-8), periplasmatic | 2 H+ [cytosol] + Nitrate [cytosol] + Ubiquinol-8 [cytosol] -> H2O [cytosol] + 2 H+ [periplasm] + Nitrite [cytosol] + Ubiquinone-8 [cytosol] | several | - | - | -